EMBL GEMs Youngiibacter fragilis 232 1: Amino acids and related molecules
Organism: Youngiibacter fragilis 232 1
10 reactions and 6 genes.
The model file names no subsystems; reactions are grouped by the subsystem or pathway that their identifiers have in BiGG, VMH, KEGG or MetaCyc, so a group may be only a fragment of its pathway.

- N2-Acetyl-L-ornithine + H2O → Acetate + L Ornithine in the cytosol. Acetylornithine deacetylase (EC 3.5.1.14, 3.5.1.16), no gene assigned.
- Carbamoyl phosphate + L Ornithine ⇌ L-Citrulline + H+ + Phosphate in the cytosol. Ornithine carbamoyltransferase (EC 2.1.3.3), encoded by WP_023389039.1.
- N2-Acetyl-L-ornithine + L-Glutamate ⇌ N-Acetyl-L-glutamate + L Ornithine in the cytosol. Ornithine transacetylase (EC 2.3.1.35), encoded by WP_023389031.1.
- Nicotinamide adenine dinucleotide + 3-Hydroxy-2-methylpropanoate → H+ + Nicotinamide adenine dinucleotide - reduced + 2R 2 Methyl 3 oxopropanoate in the cytosol. 3 hydroxyisobutyrate dehydrogenase, no gene assigned.
- H2O + 4-Imidazolone-5-propanoate → N-Formimidoyl-L-glutamate in the cytosol. Imidazolonepropionase (EC 3.5.2, 3.5.2.7), encoded by WP_040907766.1.
- Coenzyme A + Nicotinamide adenine dinucleotide + S Methylmalonate semialdehyde → CO2 + Nicotinamide adenine dinucleotide - reduced + Propanoyl-CoA in the cytosol. Methylmalonate semialdehyde dehydrogenase  acylating, encoded by WP_023385427.1.
- O-Succinyl-L-homoserine + Methanethiol → H+ + L-Methionine + Succinate in the cytosol. O succinylhomoserine lyase  methanethiol (EC 4.2.99.9), encoded by WP_023384576.1.
- Hydrogen peroxide + L-Methionine → H2O + L methionine R oxide in the cytosol. L methionine R oxide  H2O2, encoded by WP_023863800.1.
- Reduced thioredoxin + L methionine R oxide → H2O + L-Methionine + Oxidized thioredoxin in the cytosol. L methionine R oxide reductase  trdrd, encoded by WP_023863800.1.
- L-Cysteine + H2O → H+ + Hydrogen sulfide + Ammonium + Pyruvate in the cytosol. Tryptophanase  L cysteine (EC 4.4.1.1, 4.4.1.28, 4.4.1.8), encoded by WP_023384576.1.